Pathway: Fatty acid elongation - Plasmodium vivax
KEGG pathway pvx00062
Organism: Plasmodium vivax (Eukaryotes > Protists > Alveolates > Apicomplexans)
Genes are placed on KEGG's reference pathway by orthology. The organism may not use every step.
Class: Metabolism > Lipid metabolism

Reactions:
Malonyl-CoA + Very-long-chain acyl-CoA => Very-long-chain 3-oxoacyl-CoA. Very-long-chain acyl-CoA + Malonyl-CoA <=> Very-long-chain 3-oxoacyl-CoA + CO2 + CoA (R10825, EC 2.3.1.199). Catalysed by elongation of very long chain fatty acids protein 6: PVX_081320; elongation of very long chain fatty acids protein 4: PVX_113465.
Very-long-chain 3-oxoacyl-CoA => Very-long-chain (3R)-3-hydroxyacyl-CoA. Very-long-chain (3R)-3-hydroxyacyl-CoA + NADP+ <=> Very-long-chain 3-oxoacyl-CoA + NADPH + H+ (R10826, EC 1.1.1.330). Catalysed by 17beta-estradiol 17-dehydrogenase / very-long-chain 3-oxoacyl-CoA reductase: PVX_090140.
Very-long-chain (3R)-3-hydroxyacyl-CoA => Very-long-chain trans-2,3-dehydroacyl-CoA. Very-long-chain (3R)-3-hydroxyacyl-CoA <=> Very-long-chain trans-2,3-dehydroacyl-CoA + H2O (R10827, EC 4.2.1.134). Catalysed by very-long-chain (3R)-3-hydroxyacyl-CoA dehydratase: PVX_082515.
Very-long-chain trans-2,3-dehydroacyl-CoA => Long-chain acyl-CoA. Very-long-chain acyl-CoA + NADP+ <=> Very-long-chain trans-2,3-dehydroacyl-CoA + NADPH + H+ (R10828, EC 1.3.1.93). Catalysed by very-long-chain enoyl-CoA reductase: PVX_092410.

Modules complete in this genome:
Fatty acid elongation in endoplasmic reticulum (M00415)
